Tetrahydrofolate interconversion in Sphingosinicella soli

Class: One-carbon metabolism. Proteins placed by automatic annotation (unreviewed entries).

Member: glycine hydroxymethyltransferase (EC 2.1.2.1); D-alanine 2-hydroxymethyltransferase (EC 2.1.2.7). Genes: glyA (GGQ98_000253, A0A7W7F5L1)
  (6R)-5,10-methylene-5,6,7,8-tetrahydrofolate + glycine + H2O = (6S)-5,6,7,8-tetrahydrofolate + L-serine [RHEA:15481]
  (6R)-5,10-methylene-5,6,7,8-tetrahydrofolate + D-alanine + H2O = 2-methylserine + (6S)-5,6,7,8-tetrahydrofolate [RHEA:10064]
Member: methylenetetrahydrofolate reductase (NADH) (EC 1.5.1.54); methylenetetrahydrofolate reductase [NAD(P)H] (EC 1.5.1.20). Genes: GGQ98_000804 (A0A7W7AZI7)
  (6S)-5-methyl-5,6,7,8-tetrahydrofolate + NAD(+) = (6R)-5,10-methylene-5,6,7,8-tetrahydrofolate + NADH + H(+) [RHEA:19821]
Member: methylenetetrahydrofolate dehydrogenase (NADP(+)) (EC 1.5.1.5); methenyltetrahydrofolate cyclohydrolase (EC 3.5.4.9). Genes: folD (GGQ98_001185, A0A7W7B044)
  (6R)-5,10-methylene-5,6,7,8-tetrahydrofolate + NADP(+) = (6R)-5,10-methenyltetrahydrofolate + NADPH [RHEA:22812]
  (6R)-5,10-methenyltetrahydrofolate + H2O = (6R)-10-formyltetrahydrofolate + H(+) [RHEA:23700]
Member: methenyltetrahydrofolate cyclohydrolase (EC 3.5.4.9); methylenetetrahydrofolate dehydrogenase (NADP(+)) (EC 1.5.1.5). Genes: folD (GGQ98_003352, A0A7W7B487)
  (6R)-5,10-methenyltetrahydrofolate + H2O = (6R)-10-formyltetrahydrofolate + H(+) [RHEA:23700]
  (6R)-5,10-methylene-5,6,7,8-tetrahydrofolate + NADP(+) = (6R)-5,10-methenyltetrahydrofolate + NADPH [RHEA:22812]
